Phosphatidylcholine biosynthesis in Perca flavescens

Class: Phospholipid metabolism. Proteins placed by automatic annotation (unreviewed entries).

Sub-pathway: phosphatidylcholine from phosphocholine
Step 1 of 2: choline-phosphate cytidylyltransferase (EC 2.7.7.15). Genes: EPR50_G00223620 (A0A484C894), EPR50_G00137370 (A0A484CM74), EPR50_G00123960 (A0A484CP55)
  phosphocholine + CTP + H(+) = CDP-choline + diphosphate [RHEA:18997]

Not placed at a step:
Member: phosphatidylethanolamine N-methyltransferase (EC 2.1.1.17); phosphatidyl-N-methylethanolamine N-methyltransferase (EC 2.1.1.71). Genes: PEMT (EPR50_G00217350, A0A484C343)
  a 1,2-diacyl-sn-glycero-3-phosphoethanolamine + S-adenosyl-L-methionine = a 1,2-diacyl-sn-glycero-3-phospho-N-methylethanolamine + S-adenosyl-L-homocysteine + H(+) [RHEA:11164]
  a 1,2-diacyl-sn-glycero-3-phospho-N,N-dimethylethanolamine + S-adenosyl-L-methionine = a 1,2-diacyl-sn-glycero-3-phosphocholine + S-adenosyl-L-homocysteine + H(+) [RHEA:32739]
  a 1,2-diacyl-sn-glycero-3-phospho-N-methylethanolamine + S-adenosyl-L-methionine = a 1,2-diacyl-sn-glycero-3-phospho-N,N-dimethylethanolamine + S-adenosyl-L-homocysteine + H(+) [RHEA:32735]
  1,2-di-(9Z-octadecenoyl)-sn-glycero-3-phospho-N,N-dimethylethanolamine + S-adenosyl-L-methionine = 1,2-di-(9Z-octadecenoyl)-sn-glycero-3-phosphocholine + S-adenosyl-L-homocysteine + H(+) [RHEA:70623]
  1,2-di-(9Z-octadecenoyl)-sn-glycero-3-phosphoethanolamine + S-adenosyl-L-methionine = 1,2-di-(9Z-octadecenoyl)-sn-glycero-3-phospho-N-methylethanolamine + S-adenosyl-L-homocysteine + H(+) [RHEA:70619]
  1,2-di-(9Z-octadecenoyl)-sn-glycero-3-phospho-N-methylethanolamine + S-adenosyl-L-methionine = 1,2-di-(9Z-octadecenoyl)-sn-glycero-3-phospho-N,N-dimethylethanolamine + S-adenosyl-L-homocysteine + H(+) [RHEA:46112]
  1,2-di-(9Z,12Z-octadecadienoyl)-sn-glycero-3-phospho-N,N-dimethylethanolamine + S-adenosyl-L-methionine = 1,2-di-(9Z,12Z-octadecadienoyl)-sn-glycero-3-phosphocholine + S-adenosyl-L-homocysteine + H(+) [RHEA:70747]
  1-hexadecanoyl-2-(4Z,7Z,10Z,13Z,16Z,19Z-docosahexaenoyl)-sn-glycero-3-phospho-N-methylethanolamine + S-adenosyl-L-methionine = 1-hexadecanoyl-2-(4Z,7Z,10Z,13Z,16Z,19Z-docosahexaenoyl)-sn-glycero-3-phospho-N,N-dimethylethanolamine + S-adenosyl-L-homocysteine + H(+) [RHEA:70767]
  1,2-di-(9Z,12Z-octadecadienoyl)-sn-glycero-3-phospho-N-methylethanolamine + S-adenosyl-L-methionine = 1,2-di-(9Z,12Z-octadecadienoyl)-sn-glycero-3-phospho-N,N-dimethylethanolamine + S-adenosyl-L-homocysteine + H(+) [RHEA:70743]
  1,2-di-(9Z,12Z-octadecadienoyl)-sn-glycero-3-phosphoethanolamine + S-adenosyl-L-methionine = 1,2-di-(9Z,12Z-octadecadienoyl)-sn-glycero-3-phospho-N-methylethanolamine + S-adenosyl-L-homocysteine + H(+) [RHEA:70739]
  1-hexadecanoyl-2-(4Z,7Z,10Z,13Z,16Z,19Z-docosahexaenoyl)-sn-glycero-3-phospho-N,N-dimethylethanolamine + S-adenosyl-L-methionine = 1-hexadecanoyl-2-(4Z,7Z,10Z,13Z,16Z,19Z-docosahexaenoyl)-sn-glycero-3-phosphocholine + S-adenosyl-L-homocysteine + H(+) [RHEA:70771]
  1,2-di-(9Z,12Z,15Z-octadecatrienoyl)-sn-glycero-3-phospho-N,N-dimethylethanolamine + S-adenosyl-L-methionine = 1,2-di-(9Z,12Z,15Z-octadecatrienoyl)-sn-glycero-3-phosphocholine + S-adenosyl-L-homocysteine + H(+) [RHEA:70759]
  1-hexadecanoyl-2-(4Z,7Z,10Z,13Z,16Z,19Z-docosahexaenoyl)-sn-glycero-3-phosphoethanolamine + S-adenosyl-L-methionine = 1-hexadecanoyl-2-(4Z,7Z,10Z,13Z,16Z,19Z-docosahexaenoyl)-sn-glycero-3-phospho-N-methylethanolamine + S-adenosyl-L-homocysteine + H(+) [RHEA:70763]
  1,2-di-(9Z,12Z,15Z-octadecatrienoyl)-sn-glycero-3-phosphoethanolamine + S-adenosyl-L-methionine = 1,2-di-(9Z,12Z,15Z-octadecatrienoyl)-sn-glycero-3-phospho-N-methylethanolamine + S-adenosyl-L-homocysteine + H(+) [RHEA:70751]
  1,2-di-(9Z,12Z,15Z-octadecatrienoyl)-sn-glycero-3-phospho-N-methylethanolamine + S-adenosyl-L-methionine = 1,2-di-(9Z,12Z,15Z-octadecatrienoyl)-sn-glycero-3-phospho-N,N-dimethylethanolamine + S-adenosyl-L-homocysteine + H(+) [RHEA:70755]
